A KEGG organism pathway
Organism: Botrytis cinerea (gray mold) (Eukaryotes > Fungi > Ascomycetes > Leotiomycetes)
Derived from the reference map by orthology, which does not show that the pathway is active here.

Reactions
Acetyl phosphate <=> Acetate. ATP + Acetate <=> ADP + Acetyl phosphate (R00315, EC 2.7.2.1). Catalysed by acetate kinase: BCIN_11g01690.
L-Cysteine => 3-Sulfino-L-alanine. L-Cysteine + Oxygen <=> 3-Sulfino-L-alanine (R00893, EC 1.13.11.20). Catalysed by cysteine dioxygenase: BCIN_03g07140, BCIN_07g00260.
L-Cysteate => Taurine. L-Cysteate <=> Taurine + CO2 (R01682, EC 4.1.1.15). Catalysed by glutamate decarboxylase: Bcgad1 (BCIN_09g05020), BCIN_02g09190, BCIN_03g01040.
L-Glutamate => 2-Oxoglutarate. L-Glutamate + NAD+ + H2O <=> 2-Oxoglutarate + Ammonia + NADH + H+ (R00243, EC 1.4.1.2). Catalysed by glutamate dehydrogenase: Bcgdh2 (BCIN_03g07670).
Taurine => 5-L-Glutamyl-taurine. (5-L-Glutamyl)-peptide + Taurine <=> Peptide + 5-L-Glutamyl-taurine (R01687, EC 2.3.2.2). Catalysed by gamma-glutamyltranspeptidase / glutathione hydrolase: BCIN_04g06770, BCIN_09g02910, BCIN_09g07010.
3-Sulfino-L-alanine => Hypotaurine. 3-Sulfino-L-alanine <=> Hypotaurine + CO2 (R02466, EC 4.1.1.15). Catalysed by glutamate decarboxylase: Bcgad1, BCIN_02g09190, BCIN_03g01040.
Hypotaurine => Taurine. Hypotaurine + NADPH + H+ + Oxygen <=> Taurine + NADP+ + H2O (R12959, EC 1.8.1.-). Catalysed by dimethylaniline monooxygenase (N-oxide forming) / hypotaurine monooxygenase: BCIN_03g02080.

Name of this pathway: Taurine and hypotaurine metabolism - Botrytis cinerea (gray mold)
KEGG pathway bfu00430
Class: Metabolism > Metabolism of other amino acids
